Pathway: Monobactam biosynthesis - Edwardsiella piscicida EIB202
KEGG pathway etr00261
Organism: Edwardsiella piscicida EIB202 (Prokaryotes > Bacteria > Enterobacteria > Edwardsiella)
Genes are placed on KEGG's reference pathway by orthology. The organism may not use every step.
Class: Metabolism > Biosynthesis of other secondary metabolites

Monobactams are beta-lactam antibiotics containing a monocyclic beta-lactam nucleus, which is structurally different from penicillin and cephalosporin core structures with another fused ring. This diagram shows biosynthesis of nocardicin A, a naturally occurring monobactam, via the pentapeptide formed by condensation of L-4-hydroxyphenylglycine (L-pHPG), L-arginine and L-serine. Other naturally occurring monobactams are also shown but the biosynthetic pathway is not yet fully characterized. Sulfazecin and other 3-aminomonobactamic acid derivatives are derived from serine or threonine, and tabtoxinine-beta-lactam is a phytotoxin. Aztreonam, a synthetic monobactam originally isolated as SQ 26,180 from Chromobacterium violaceum, is the first clinically used monobactam.

[Reactions]
L-Aspartate => 4-Phospho-L-aspartate. ATP + L-Aspartate <=> ADP + 4-Phospho-L-aspartate (R00480, EC 2.7.2.4). Catalysed by aspartate kinase: lysC (ETAE_0201); bifunctional aspartokinase / homoserine dehydrogenase 1: thrA (ETAE_0565); bifunctional aspartokinase / homoserine dehydrogenase 2: ETAE_3429.
Pyruvate + L-Aspartate 4-semialdehyde => (2S,4S)-4-Hydroxy-2,3,4,5-tetrahydrodipicolinate. L-Aspartate 4-semialdehyde + Pyruvate <=> (2S,4S)-4-Hydroxy-2,3,4,5-tetrahydrodipicolinate + H2O (R10147, EC 4.3.3.7). Catalysed by 4-hydroxy-tetrahydrodipicolinate synthase: dapA (ETAE_1096).
(2S,4S)-4-Hydroxy-2,3,4,5-tetrahydrodipicolinate => 2,3,4,5-Tetrahydrodipicolinate. 2,3,4,5-Tetrahydrodipicolinate + NAD+ + H2O <=> (2S,4S)-4-Hydroxy-2,3,4,5-tetrahydrodipicolinate + NADH + H+ (R04198, EC 1.17.1.8). Catalysed by 4-hydroxy-tetrahydrodipicolinate reductase: ETAE_0591.
(2S,4S)-4-Hydroxy-2,3,4,5-tetrahydrodipicolinate => 2,3,4,5-Tetrahydrodipicolinate. 2,3,4,5-Tetrahydrodipicolinate + NADP+ + H2O <=> (2S,4S)-4-Hydroxy-2,3,4,5-tetrahydrodipicolinate + NADPH + H+ (R04199, EC 1.17.1.8). Catalysed by 4-hydroxy-tetrahydrodipicolinate reductase: ETAE_0591.

[Other genes on the map]
ETAE_3344: aspartate-semialdehyde dehydrogenase [K00133; EC 1.2.1.11]

[Compounds on the reference map, across all species]
S-Adenosyl-L-methionine; Pyruvate; L-Aspartate; Sulfate; L-Arginine; L-Serine; L-Tyrosine; L-Threonine; Adenylyl sulfate; L-Aspartate 4-semialdehyde; Isonocardicin A; 3-(4-Hydroxyphenyl)pyruvate; Nocardicin E; Nocardicin A; 4-Phospho-L-aspartate; (S)-4-Hydroxymandelate; 4-Hydroxyphenylglyoxylate; 2,3,4,5-Tetrahydrodipicolinate; N-Acetyl-L-2-amino-6-oxopimelate; L-4-Hydroxyphenylglycine; SQ 26180; Nocardicin C; Isonocardicin C; Nocardicin G; (2S,4S)-4-Hydroxy-2,3,4,5-tetrahydrodipicolinate; C20911; C20912; C20913; C20914; C20915; C20916; Tabtoxin; Tabtoxinine-beta-lactam; Isotabtoxin; Tabtoxinine-delta-lactam; N1-Acetyl-tabtoxinine-beta-lactam; Sulfazecin; MM 42842; 3alpha-Hydroxy-3-aminoacylmonobactamic acid

[Related pathways]
Alanine, aspartate and glutamate metabolism; Glycine, serine and threonine metabolism; Lysine biosynthesis; Phenylalanine, tyrosine and tryptophan biosynthesis
